Organism: Raphidocelis subcapitata. Proteins placed by automatic annotation (unreviewed entries).

Sub-pathway: L-leucine from 3-methyl-2-oxobutanoate
Step 1 of 4: 2-isopropylmalate synthase (EC 2.3.3.13). Genes: Rsub_00122 (A0A2V0NJL1)
  3-methyl-2-oxobutanoate + acetyl-CoA + H2O = (2S)-2-isopropylmalate + CoA + H(+) [RHEA:21524]
Step 3 of 4: 3-isopropylmalate dehydrogenase (EC 1.1.1.85). Genes: Rsub_08128 (A0A2V0PCQ4)
  (2R,3S)-3-isopropylmalate + NAD(+) = 4-methyl-2-oxopentanoate + CO2 + NADH [RHEA:32271]

Not placed at a step:
Other members. Genes: Rsub_04296 (A0A2V0NV93)

Pathway: L-leucine biosynthesis (amino-acid biosynthesis) in Raphidocelis subcapitata.
